Protoporphyrin-IX biosynthesis in Cohaesibacter gelatinilyticus

Class: Porphyrin-containing compound metabolism. Proteins placed by automatic annotation (unreviewed entries).

Sub-pathway: 5-aminolevulinate from glycine
Step 1 of 1: 5-aminolevulinate synthase (EC 2.3.1.37). Genes: SAMN06265368_0041 (A0A285N897)
  succinyl-CoA + glycine + H(+) = 5-aminolevulinate + CO2 + CoA [RHEA:12921]

Sub-pathway: coproporphyrinogen-III from 5-aminolevulinate
Step 1 of 4: porphobilinogen synthase (EC 4.2.1.24). Genes: SAMN06265368_0855 (A0A285NEF1)
  2 5-aminolevulinate = porphobilinogen + 2 H2O + H(+) [RHEA:24064]
Step 2 of 4: hydroxymethylbilane synthase (EC 2.5.1.61). Genes: hemC (SAMN06265368_2936, A0A285PIZ5)
  4 porphobilinogen + H2O = hydroxymethylbilane + 4 NH4(+) [RHEA:13185]
Step 4 of 4: uroporphyrinogen decarboxylase (EC 4.1.1.37). Genes: hemE (SAMN06265368_2987, A0A285PJ43)
  uroporphyrinogen III + 4 H(+) = coproporphyrinogen III + 4 CO2 [RHEA:19865]

Sub-pathway: protoporphyrinogen-IX from coproporphyrinogen-III (AdoMet route)
Step 1 of 1: coproporphyrinogen dehydrogenase (EC 1.3.98.3). Genes: SAMN06265368_0027 (A0A285NBM6)
  coproporphyrinogen III + 2 S-adenosyl-L-methionine = protoporphyrinogen IX + 2 5'-deoxyadenosine + 2 L-methionine + 2 CO2 [RHEA:15425]

Sub-pathway: protoporphyrinogen-IX from coproporphyrinogen-III (O2 route)
Step 1 of 1: coproporphyrinogen oxidase (EC 1.3.3.3). Genes: hemF (SAMN06265368_4002, A0A285PLY7)
  coproporphyrinogen III + O2 + 2 H(+) = protoporphyrinogen IX + 2 CO2 + 2 H2O [RHEA:18257]

Sub-pathway: protoporphyrin-IX from protoporphyrinogen-IX
Step 1 of 1. Genes: SAMN06265368_2986 (A0A285PDR6)
  protoporphyrinogen IX + 3 A = protoporphyrin IX + 3 AH2 [RHEA:62000]
